Riboflavin biosynthesis in Solimonas fluminis

Class: Cofactor biosynthesis. Proteins placed by automatic annotation (unreviewed entries).

Sub-pathway: 2-hydroxy-3-oxobutyl phosphate from D-ribulose 5-phosphate
Step 1 of 1: 3,4-dihydroxy-2-butanone-4-phosphate synthase (EC 4.1.99.12). Genes: ribB (C3942_16450, A0A2S5TDC0)
  D-ribulose 5-phosphate = (2S)-2-hydroxy-3-oxobutyl phosphate + formate + H(+) [RHEA:18457]

Sub-pathway: 5-amino-6-(D-ribitylamino)uracil from GTP
Step 1 of 4: GTP cyclohydrolase II (EC 3.5.4.25). Genes: ribA (C3942_16755, A0A2S5TCH1)
  GTP + 4 H2O = 2,5-diamino-6-hydroxy-4-(5-phosphoribosylamino)-pyrimidine + formate + 2 phosphate + 3 H(+) [RHEA:23704]
Step 2 of 4: diaminohydroxyphosphoribosylaminopyrimidine deaminase (EC 3.5.4.26); 5-amino-6-(5-phosphoribosylamino)uracil reductase (EC 1.1.1.193). Genes: ribD (C3942_16460, A0A2S5TDT9)
  2,5-diamino-6-hydroxy-4-(5-phosphoribosylamino)-pyrimidine + H2O + H(+) = 5-amino-6-(5-phospho-D-ribosylamino)uracil + NH4(+) [RHEA:21868]
  5-amino-6-(5-phospho-D-ribitylamino)uracil + NADP(+) = 5-amino-6-(5-phospho-D-ribosylamino)uracil + NADPH + H(+) [RHEA:17845]

Sub-pathway: riboflavin from 2-hydroxy-3-oxobutyl phosphate and 5-amino-6-(D-ribitylamino)uracil
Step 1 of 2: 6,7-dimethyl-8-ribityllumazine synthase (EC 2.5.1.78). Genes: ribH (C3942_16445, A0A2S5TDD5)
  (2S)-2-hydroxy-3-oxobutyl phosphate + 5-amino-6-(D-ribitylamino)uracil = 6,7-dimethyl-8-(1-D-ribityl)lumazine + phosphate + 2 H2O + H(+) [RHEA:26152]
